Organism: Mesocricetus auratus. Proteins placed by automatic annotation (unreviewed entries).

Sub-pathway: L-methionine from S-methyl-5-thio-alpha-D-ribose 1-phosphate
Step 2 of 6: methylthioribulose 1-phosphate dehydratase (EC 4.2.1.109). Genes: LOC101825367 (A0A1U7QF93)
  5-(methylsulfanyl)-D-ribulose 1-phosphate = 5-methylsulfanyl-2,3-dioxopentyl phosphate + H2O [RHEA:15549]
Step 5 of 6: acireductone dioxygenase (Ni(2+)-requiring) (EC 1.13.11.53); acireductone dioxygenase (Fe(2+)-requiring) (EC 1.13.11.54). Genes: Adi1 (A0A1U7QYX8)
  1,2-dihydroxy-5-(methylsulfanyl)pent-1-en-3-one + O2 = 3-(methylsulfanyl)propanoate + CO + formate + 2 H(+) [RHEA:14161]
  1,2-dihydroxy-5-(methylsulfanyl)pent-1-en-3-one + O2 = 4-methylsulfanyl-2-oxobutanoate + formate + 2 H(+) [RHEA:24504]

Pathway: L-methionine biosynthesis via salvage pathway (amino-acid biosynthesis) in Mesocricetus auratus.
